Organism: Mus musculus (translated from human by orthology)
Evidence: text mining, prediction, high-throughput screens or automatic expansion of pathway diagrams; not curated as such by hand

Text-mined or predicted regulation:
1. Nr1h4 (Bile acid receptor) induces transcription of [this gene product] [ExTRI; PMID 15692145]
2. Transcription factors without a cited paper, each regulates transcription of [this gene product]: Egr1 [PAZAR, DoRothEA confidence D]; Hnf4g, Nr2f6 [ReMap, DoRothEA confidence D]

Target: Slc22a7
Identifier: A0A0R4J122